A KEGG organism pathway
Organism: Akanthomyces muscarius (Eukaryotes > Fungi > Ascomycetes > Sordariomycetes)
Derived from the reference map by orthology, which does not show that the pathway is active here.

Reaction sequence 1 (genes listed for only part of it):
Step 1: L-Valine <=> 3-Methyl-2-oxobutanoic acid. L-Valine + 2-Oxoglutarate <=> 3-Methyl-2-oxobutanoic acid + L-Glutamate (R01214, EC 2.6.1.42). Catalysed by branched-chain amino acid aminotransferase: LMH87_000043, LMH87_006722, LMH87_009196, LMH87_010289.
Step 2: 3-Methyl-2-oxobutanoic acid => 2-Dehydropantoate. 5,10-Methylenetetrahydrofolate + 3-Methyl-2-oxobutanoic acid + H2O <=> Tetrahydrofolate + 2-Dehydropantoate (R01226, EC 2.1.2.11). Catalysed by 3-methyl-2-oxobutanoate hydroxymethyltransferase: LMH87_009201.
Step 3: 2-Dehydropantoate <=> (R)-Pantoate. (R)-Pantoate + NADP+ <=> 2-Dehydropantoate + NADPH + H+ (R02472, EC 1.1.1.169). Catalysed by 2-dehydropantoate 2-reductase: LMH87_000654, LMH87_003485.
Step 4: New starting compound: L-Aspartate => beta-Alanine. Reaction R00489. No gene is listed for this step.
Step 5: (R)-Pantoate + beta-Alanine => Pantothenate. ATP + (R)-Pantoate + beta-Alanine <=> AMP + Diphosphate + Pantothenate (R02473, EC 6.3.2.1). Catalysed by pantoate--beta-alanine ligase: LMH87_008033.

Reaction sequence 2 (genes listed for only part of it):
Step 1: Pantothenate => D-4'-Phosphopantothenate. ATP + Pantothenate <=> ADP + D-4'-Phosphopantothenate (R03018, EC 2.7.1.33). Catalysed by type II pantothenate kinase: LMH87_002374.
Step 2: D-4'-Phosphopantothenate => (R)-4'-Phosphopantothenoyl-L-cysteine. ATP + D-4'-Phosphopantothenate + L-Cysteine <=> AMP + Diphosphate + (R)-4'-Phosphopantothenoyl-L-cysteine (R04230, EC 6.3.2.51). Catalysed by phosphopantothenate---cysteine ligase (ATP): LMH87_002099.
Step 3: (R)-4'-Phosphopantothenoyl-L-cysteine => Pantetheine 4'-phosphate. (R)-4'-Phosphopantothenoyl-L-cysteine <=> Pantetheine 4'-phosphate + CO2 (R03269, EC 4.1.1.36). Catalysed by phosphopantothenoylcysteine decarboxylase: LMH87_003286.
Step 4: Pantetheine 4'-phosphate <=> Dephospho-CoA. Reaction R03035. No gene is listed for this step.
Step 5: Dephospho-CoA => CoA. ATP + Dephospho-CoA <=> ADP + CoA (R00130, EC 2.7.1.24). Catalysed by dephospho-CoA kinase: LMH87_009684.

Further reactions:
  3-Aminopropanal => beta-Alanine. 3-Aminopropanal + NAD+ + H2O <=> beta-Alanine + NADH + H+ (R00904, EC 1.2.1.3). Catalysed by aldehyde dehydrogenase (NAD+): LMH87_003076, LMH87_005898, LMH87_007207, LMH87_011087.
  CoA + Apo-[acyl-carrier protein] => Acyl-carrier protein + Adenosine 3',5'-bisphosphate. CoA + Apo-[acyl-carrier protein] <=> Adenosine 3',5'-bisphosphate + Acyl-carrier protein (R01625, EC 2.7.8.7, 2.7.8.-). Catalysed by holo-[acyl-carrier protein] synthase: LMH87_006395; 4'-phosphopantetheinyl transferase: LMH87_002288.
  Pyruvate => (S)-2-Acetolactate. (S)-2-Acetolactate + CO2 <=> 2 Pyruvate (R00226, EC 2.2.1.6). Catalysed by acetolactate synthase I/II/III large subunit: LMH87_001082, LMH87_010304; acetolactate synthase I/III small subunit: LMH87_009640.
  (S)-2-Acetolactate => (R)-2,3-Dihydroxy-3-methylbutanoate. (R)-2,3-Dihydroxy-3-methylbutanoate + NADP+ <=> (S)-2-Acetolactate + NADPH + H+ (R04439, EC 1.1.1.86). Catalysed by ketol-acid reductoisomerase: LMH87_004878.
  (R)-2,3-Dihydroxy-3-methylbutanoate => 3-Methyl-2-oxobutanoic acid. (R)-2,3-Dihydroxy-3-methylbutanoate <=> 3-Methyl-2-oxobutanoic acid + H2O (R04441, EC 4.2.1.9). Catalysed by dihydroxy-acid dehydratase: LMH87_003107, LMH87_007793.
  Pantetheine => Pantetheine 4'-phosphate. ATP + Pantetheine <=> ADP + Pantetheine 4'-phosphate (R02971, EC 2.7.1.33). Catalysed by type II pantothenate kinase: LMH87_002374.
  N-((R)-Pantothenoyl)-L-cysteine => (R)-4'-Phosphopantothenoyl-L-cysteine. ATP + N-((R)-Pantothenoyl)-L-cysteine <=> ADP + (R)-4'-Phosphopantothenoyl-L-cysteine (R04391, EC 2.7.1.33). Catalysed by type II pantothenate kinase: LMH87_002374.

Name of this pathway: Pantothenate and CoA biosynthesis - Akanthomyces muscarius
KEGG pathway amus00770
Class: Metabolism > Metabolism of cofactors and vitamins

Modules complete in this genome:
  Valine/isoleucine biosynthesis, pyruvate => valine / 2-oxobutanoate => isoleucine (M00019)
